Organism: Bradyrhizobium lablabi. Proteins placed by automatic annotation (unreviewed entries).

Member: glucose-1-phosphate adenylyltransferase (EC 2.7.7.27). Genes: glgC (SAMN05444159_1752, A0A1M6MUZ5)
  alpha-D-glucose 1-phosphate + ATP + H(+) = ADP-alpha-D-glucose + diphosphate [RHEA:12120]
Member: starch synthase (EC 2.4.1.21). Genes: glgA (CQ14_01415, A0A0R3MS34), glgA (SAMN05444159_1568, A0A1M6MCT2), glgA (SAMN05444159_1751, A0A1M6MUT0)
  [(1->4)-alpha-D-glucosyl](n) + ADP-alpha-D-glucose = [(1->4)-alpha-D-glucosyl](n+1) + ADP + H(+) [RHEA:18189]
Other members. Genes: glgB (CQ14_30110, A0A0R3N447), glgB (SAMN05444159_2387, A0A1M6PMK6)

Pathway: glycogen biosynthesis (glycan biosynthesis) in Bradyrhizobium lablabi.
